# Pentose and glucuronate interconversions - Trichoplax adhaerens (placozoan)
KEGG pathway tad00040
Organism: Trichoplax adhaerens (placozoan) (Eukaryotes > Animals > other Eumetazoa > Placozoans)
Genes are placed on KEGG's reference pathway by orthology. The organism may not use every step.
Class: Metabolism > Carbohydrate metabolism

Ascorbate biosynthesis, animals, glucose-1P => ascorbate (module M00129, partly present):
1. D-Glucose 1-phosphate => UDP-glucose. UTP + D-Glucose 1-phosphate <=> Diphosphate + UDP-glucose (R00289, EC 2.7.7.9). Catalysed by UTP--glucose-1-phosphate uridylyltransferase: TRIADDRAFT_32175.
2. UDP-glucose <=> UDP-glucuronate. UDP-glucose + H2O + 2 NAD+ <=> UDP-glucuronate + 2 NADH + 2 H+ (R00286, EC 1.1.1.22). Catalysed by UDPglucose 6-dehydrogenase: TRIADDRAFT_57391.
3. UDP-glucuronate <=> beta-D-Glucuronoside. UDP-glucuronate + ROH <=> UDP + beta-D-Glucuronoside (R01383, EC 2.4.1.17). Catalysed by glucuronosyltransferase: TRIADDRAFT_13360, TRIADDRAFT_2130, TRIADDRAFT_22133, TRIADDRAFT_22929, TRIADDRAFT_30811, TRIADDRAFT_54143, TRIADDRAFT_54723, TRIADDRAFT_54724, TRIADDRAFT_54725, TRIADDRAFT_54728, TRIADDRAFT_56620, TRIADDRAFT_62079.
4. beta-D-Glucuronoside => D-Glucuronate. Reaction R01478. No gene is listed for this step.
5. D-Glucuronate <=> L-Gulonate. L-Gulonate + NADP+ <=> D-Glucuronate + NADPH + H+ (R01481, EC 1.1.1.2). Catalysed by alcohol dehydrogenase (NADP+): TRIADDRAFT_29280, TRIADDRAFT_34823, TRIADDRAFT_50776.
6. L-Gulonate => L-Gulono-1,4-lactone. L-Gulono-1,4-lactone + H2O <=> L-Gulonate (R02933, EC 3.1.1.17). Catalysed by gluconolactonase: TRIADDRAFT_54463.
7. L-Gulono-1,4-lactone => Ascorbate. L-Gulono-1,4-lactone + Oxygen <=> L-xylo-Hexulonolactone + Hydrogen peroxide (R03184, EC 1.1.3.8). Catalysed by L-gulonolactone oxidase: TRIADDRAFT_18858. Then: Ascorbate <=> L-xylo-Hexulonolactone (R00647). Non-enzymatic. Alternatively: L-Gulono-1,4-lactone + Oxygen <=> Ascorbate + Hydrogen peroxide (R10053, EC 1.1.3.8). Catalysed by L-gulonolactone oxidase: TRIADDRAFT_18858.

Further reactions:
D-Xylulose <=> D-Xylulose 5-phosphate. ATP + D-Xylulose <=> ADP + D-Xylulose 5-phosphate (R01639, EC 2.7.1.17). Catalysed by xylulokinase: TRIADDRAFT_53727.
D-Ribulose 5-phosphate <=> D-Xylulose 5-phosphate (R01529, EC 5.1.3.1). Catalysed by ribulose-phosphate 3-epimerase: TRIADDRAFT_21066.
D-Ribulose <=> D-Ribulose 5-phosphate. ATP + D-Ribulose <=> ADP + D-Ribulose 5-phosphate (R01526, EC 2.7.1.47). Catalysed by D-ribulokinase: TRIADDRAFT_26735.
D-Ribitol 5-phosphate <=> CDP-ribitol. CTP + D-Ribitol 5-phosphate <=> Diphosphate + CDP-ribitol (R02921, EC 2.7.7.40). Catalysed by D-ribitol-5-phosphate cytidylyltransferase: TRIADDRAFT_21810.
D-Arabitol <=> D-Xylulose. D-Arabitol + NADP+ <=> D-Xylulose + NADPH + H+ (R07143, EC 1.1.1.287). Catalysed by D-arabinitol dehydrogenase (NADP+): TRIADDRAFT_54628.
D-Arabitol <=> D-Ribulose. D-Arabitol + NADP+ <=> D-Ribulose + NADPH + H+ (R07144, EC 1.1.1.287). Catalysed by D-arabinitol dehydrogenase (NADP+): TRIADDRAFT_54628.
